A KEGG organism pathway
Organism: Ursus maritimus (polar bear) (Eukaryotes > Animals > Mammals > Carnivora)
Derived from the reference map by orthology, which does not show that the pathway is active here.

Interactions and regulation (reference wiring, genes placed by orthology)
- Key: -> activation, -| inhibition, => induced expression, =| repressed expression, --- binding, -+- dissociation, ..> indirect effect, -/- lost interaction, ... state change.
- CGA/103657111 [LHB] -> LHCGR
- LHCGR -> 103670935 [GNAS]/103670936 [GNAS]
- 103670935 [GNAS]/103670936 [GNAS] -> ADCY1 group (ADCY1, ADCY2, ADCY3, ADCY4, ADCY5, ADCY6, ADCY7, ADCY8, ADCY9); PLA2G4A group (PLA2G4A, PLA2G4E, PLA2G4F, PLA2G4D)
- ADCY1 group -> 3',5'-Cyclic AMP
- 3',5'-Cyclic AMP -> PRKACB/PRKACA; PLA2G4A group; 103674204 [ACOT1_2_4]/103674212 [ACOT1_2_4]
- PRKACB/PRKACA => STAR; 103681600 [CYP17A]; 103677123 [HSD3B] (indirect effect)
- INS -> INSR
- IGF1 -> IGF1R
- CGA/103659360 [FSHB] -> FSHR
- FSHR -> 103670935 [GNAS]/103670936 [GNAS]
- PRKACB/PRKACA => 103676745 [CYP19A]; HSD17B2/103676234 [AKR1C3]; HSD17B1/HSD17B7 (indirect effect)

Genes
- HSD17B1 (103672576): 17-beta-hydroxysteroid dehydrogenase type 1 isoform X1 [K00044; EC 1.1.1.62]
- 103677123: 3 beta-hydroxysteroid dehydrogenase/Delta 5-->4-isomerase [K00070; EC 1.1.1.145, 5.3.3.1]
- ALOX5 (103668062): polyunsaturated fatty acid 5-lipoxygenase [K00461; EC 1.13.11.34]
- 103678997: cholesterol side-chain cleavage enzyme, mitochondrial [K00498; EC 1.14.15.6]
- 103681600: steroid 17-alpha-hydroxylase/17,20 lyase [K00512; EC 1.14.14.19, 1.14.14.32]
- 103674204: peroxisomal succinyl-coenzyme A thioesterase isoform X1 [K01068; EC 3.1.2.2]
- 103674212: acyl-coenzyme A thioesterase 1 [K01068; EC 3.1.2.2]
- 103676234: aldo-keto reductase family 1 member C15 [K04119; EC 1.1.1.51, 1.1.1.188, 1.1.1.213, 1.1.1.357]
- FSHR (103671771): follicle-stimulating hormone receptor isoform X1 [K04247]
- LHCGR (103671770): lutropin-choriogonadotropic hormone receptor [K04248]
- PRKACB (103662972): cAMP-dependent protein kinase catalytic subunit beta isoform X1 [K04345; EC 2.7.11.11]
- PRKACA (103682183): cAMP-dependent protein kinase catalytic subunit alpha [K04345; EC 2.7.11.11]
- INS (121099769): insulin [K04526]
- INSR (103676308): insulin receptor [K04527; EC 2.7.10.1]
- 103670935: guanine nucleotide-binding protein G(s) subunit alpha [K04632]
- 103670936: guanine nucleotide-binding protein G(s) subunit alpha [K04632]
- IGF1R (103660044): insulin-like growth factor 1 receptor [K05087; EC 2.7.10.1]
- 103659360: follitropin subunit beta [K05250]
- IGF1 (103676495): insulin-like growth factor I isoform X1 [K05459]
- 103661936: bone morphogenetic protein 15 [K05498]
- 103678992: cytochrome P450 1A1 isoform X1 [K07408; EC 1.14.14.1]
- 103671894: cytochrome P450 1B1 [K07410; EC 1.14.14.1]
- 103663082: cytochrome P450 2J2 [K07418; EC 1.14.14.1, 1.14.14.73, 1.14.14.74, 1.14.14.75]
- 103676745: aromatase [K07434; EC 1.14.14.14]
- ADCY1 (103674675): adenylate cyclase type 1 [K08041; EC 4.6.1.1]
- ADCY2 (103679250): adenylate cyclase type 2 [K08042; EC 4.6.1.1]
- ADCY3 (103671685): adenylate cyclase type 3 [K08043; EC 4.6.1.1]
- ADCY4 (103679331): adenylate cyclase type 4 isoform X2 [K08044; EC 4.6.1.1]
- ADCY5 (103678826): adenylate cyclase type 5 [K08045; EC 4.6.1.1]
- ADCY6 (103675618): adenylate cyclase type 6 [K08046; EC 4.6.1.1]
- ADCY7 (103673916): adenylate cyclase type 7 isoform X1 [K08047; EC 4.6.1.1]
- ADCY8 (103661704): adenylate cyclase type 8 [K08048; EC 4.6.1.1]
- ADCY9 (103668547): adenylate cyclase type 9 [K08049; EC 4.6.1.1]
- 103657111: lutropin subunit beta [K08521]
- CGA (103659748): glycoprotein hormones alpha chain [K08522]
- PTGS2 (103668648): prostaglandin G/H synthase 2 [K11987; EC 1.14.99.1]
- LDLR (103678713): low-density lipoprotein receptor [K12473]
- HSD17B2 (103662132): 17-beta-hydroxysteroid dehydrogenase type 2 [K13368; EC 1.1.1.62, 1.1.1.239]
- HSD17B7 (103658287): 3-keto-steroid reductase/17-beta-hydroxysteroid dehydrogenase 7 isoform X1 [K13373; EC 1.1.1.62, 1.1.1.270]
- SCARB1 (103661123): scavenger receptor class B member 1 isoform X1 [K13885]
- PLA2G4A (103668635): cytosolic phospholipase A2 isoform X1 [K16342; EC 3.1.1.4]
- PLA2G4E (103673432): cytosolic phospholipase A2 epsilon [K16342; EC 3.1.1.4]
- PLA2G4F (103673531): cytosolic phospholipase A2 zeta [K16342; EC 3.1.1.4]
- PLA2G4D (103673532): cytosolic phospholipase A2 delta [K16342; EC 3.1.1.4]
- BMP6 (103665146): bone morphogenetic protein 6 [K16620]
- STAR (103659124): steroidogenic acute regulatory protein, mitochondrial [K16931]

Name of this pathway: Ovarian steroidogenesis - Ursus maritimus (polar bear)
KEGG pathway umr04913
Class: Organismal Systems > Endocrine system

The ovarian steroids, 17-beta estradiol (E2) and progesterone (P4), are critical for normal uterine function, establishment and maintenance of pregnancy, and mammary gland development. Furthermore, the local effects that are essential for normal ovarian physiology are dependent on the endocrine, paracrine, and autocrine actions of E2, P4, and androgens. In most mammals (including humans and mice), ovarian steroidogenesis occurs according to the two-cell/two-gonadotropin theory. This theory describes how granulosa and theca cells work together to make the ovarian steroids. Theca cells respond to LH signaling by increasing the expression of enzymes necessary for the conversion of cholesterol to androgens, such as androstenedione (A) and testosterone (T). Granulosa cells respond to FSH signaling by increasing the expression of enzymes necessary for the conversion of theca-derived androgens into estrogens (E2 and estrone).
